DNA replication in Gossypium harknessii

Class: Genetic information processing. Proteins placed by automatic annotation (unreviewed entries).

Member: ribonucleoside-diphosphate reductase (EC 1.17.4.1). Genes: Gohar_017196 (A0A7J9G5A4), Gohar_018416 (A0A7J9G8Y9)
  a 2'-deoxyribonucleoside 5'-diphosphate + [thioredoxin]-disulfide + H2O = a ribonucleoside 5'-diphosphate + [thioredoxin]-dithiol [RHEA:23252]
